Organism: Candidatus Jettenia caeni. Proteins placed by automatic annotation (unreviewed entries).

Member: dTDP-4-dehydrorhamnose 3,5-epimerase (EC 5.1.3.13). Genes: KSU1_A0005 (I3IGC7), KSU1_D0777 (I3IQU1)
  dTDP-4-dehydro-6-deoxy-alpha-D-glucose = dTDP-4-dehydro-beta-L-rhamnose [RHEA:16969]
Member: dTDP-4-dehydrorhamnose reductase (EC 1.1.1.133). Genes: KSU1_C0695 (I3IKP6)
  dTDP-beta-L-rhamnose + NADP(+) = dTDP-4-dehydro-beta-L-rhamnose + NADPH + H(+) [RHEA:21796]

Pathway: dTDP-L-rhamnose biosynthesis (carbohydrate biosynthesis) in Candidatus Jettenia caeni.
